L-phenylalanine degradation in Actinomadura rudentiformis

Class: Amino-acid degradation. Proteins placed by automatic annotation (unreviewed entries).

Other members. Genes: fahA (F8566_37320, A0A6H9YC96), fahA (F8566_18895, A0A6H9YVW5)
